UMP biosynthesis via de novo pathway in Balaeniceps rex

Class: Pyrimidine metabolism. Proteins placed by automatic annotation (unreviewed entries).

Sub-pathway: orotate from (S)-dihydroorotate (quinone route)
Step 1 of 1: dihydroorotate dehydrogenase (quinone) (EC 1.3.5.2). Genes: Dhodh (BALREX_R04822, A0A7L2U4S8)
  (S)-dihydroorotate + a quinone = orotate + a quinol [RHEA:30187]

Sub-pathway: UMP from orotate
Step 2 of 2: orotidine-5'-phosphate decarboxylase (EC 4.1.1.23); orotate phosphoribosyltransferase (EC 2.4.2.10). Genes: Umps (BALREX_R10811, A0A7L2U566)
  orotidine 5'-phosphate + H(+) = UMP + CO2 [RHEA:11596]
  orotidine 5'-phosphate + diphosphate = orotate + 5-phospho-alpha-D-ribose 1-diphosphate [RHEA:10380]
